Organism: Streptococcus gallolyticus. Proteins placed by automatic annotation (unreviewed entries).

Sub-pathway: L-leucine from 3-methyl-2-oxobutanoate
Step 1 of 4: 2-isopropylmalate synthase (EC 2.3.3.13). Genes: leuA (SAMN05660328_101262, A0A1I7F958)
  3-methyl-2-oxobutanoate + acetyl-CoA + H2O = (2S)-2-isopropylmalate + CoA + H(+) [RHEA:21524]
Step 2 of 4: 3-isopropylmalate dehydratase (EC 4.2.1.33). Genes: leuC (SAMN05660328_101265, A0A1I7F9B6), leuD (SAMN05660328_101266, A0A1I7F9C2)
  (2R,3S)-3-isopropylmalate = (2S)-2-isopropylmalate [RHEA:32287]
Step 3 of 4: 3-isopropylmalate dehydrogenase (EC 1.1.1.85). Genes: leuB (SAMN05660328_101263, A0A1I7F9D2)
  (2R,3S)-3-isopropylmalate + NAD(+) = 4-methyl-2-oxopentanoate + CO2 + NADH [RHEA:32271]
Step 4 of 4: branched-chain-amino-acid transaminase (EC 2.6.1.42). Genes: SAMN05660328_101535 (A0A1I7FQK4)
  L-valine + 2-oxoglutarate = 3-methyl-2-oxobutanoate + L-glutamate [RHEA:24813]
  L-leucine + 2-oxoglutarate = 4-methyl-2-oxopentanoate + L-glutamate [RHEA:18321]
  L-isoleucine + 2-oxoglutarate = (S)-3-methyl-2-oxopentanoate + L-glutamate [RHEA:24801]

Pathway: L-leucine biosynthesis (amino-acid biosynthesis) in Streptococcus gallolyticus.
